16bestgem Fistulifera solaris, a genome-scale metabolic model of Fistulifera solaris: subsystems with one or two reactions (part 7 of 9)

lipoate biosynthesis and incorporation III (Bacillus)
- an octanoyl-[acp] + [glycine cleavage system lipoyl-carrier protein]-L-lysine => a [glycine-cleavage complex H protein] N6-octanoyl-L-lysine + a soluble [acyl-carrier protein] + H+ in the cytosol. octanoyl:GcvH transferase, encoded by (FisN_11Lh230 and FisN_11Hh230) or (FisN_7Lh082 and FisN_16Hh096 and FisN_16Lh096 and FisN_7Hh082) or (FisN_3Lh571 and FisN_3Hh571 and FisN_31Hh005 and FisN_13Hh346 and FisN_6Lh417 and FisN_25Lh083 and FisN_14Hh291 and FisN_6Hh417 and FisN_24Hu102 and FisN_33Hh006 and FisN_33Lh006 and FisN_31Lh005 and FisN_8Lh219 and FisN_13Hh246 and FisN_6Lh415 and FisN_4Lh491 and FisN_14Lh291 and FisN_4Hh491 and FisN_25Hh083 and FisN_17Hh109 and FisN_14Hu299 and FisN_6Hh415 and FisN_17Lh109 and FisN_8Hh219 and FisN_13Lh246 and FisN_13Lh346) or (FisN_3Hh143 and FisN_3Lh143).
- 2 S-adenosyl-L-methionine + a [lipoyl-carrier protein] N6-octanoyl-L-lysine + an [Fe-S] cluster scaffold protein carrying a [4Fe-4S]+2 cluster + 6 H+ + 2 a reduced ferredoxin [iron-sulfur] cluster => a [lipoyl-carrier protein]-N6-[(R)-dihydrolipoyl]-L-lysine + 2 5'-deoxyadenosine + 2 L-methionine + an [Fe-S] cluster scaffold protein + 2 S2- + 4 Fe2+ + 2 an oxidized ferredoxin [iron-sulfur] cluster in the cytosol. lipoyl synthase, encoded by (FisN_1Lh438 and FisN_1Hh438) or (FisN_5Lh058 and FisN_12Hh370 and FisN_1Hh081 and FisN_12Hh371 and FisN_5Hh058 and FisN_12Lh142 and FisN_12Lh371 and FisN_12Lh370 and FisN_1Lh081 and FisN_12Hh142) or (FisN_1Hh468 and FisN_1Lh468) or (FisN_4Hh472 and FisN_4Lh472) or (FisN_13Lh206 and FisN_13Hh206) or (FisN_11Lh230 and FisN_11Hh230) or (FisN_1Hh438 and FisN_1Lh438 and FisN_4Hh472 and FisN_4Lh472).

jasmonic acid biosynthesis
- dioxygen + α-linolenate => 13(S)-HPOTE in the cytosol. rxn07659, encoded by FisN_3Lh109 and FisN_3Hh109.

N1-methyl-N3-aminocarboxypropyl-pseudouridine-modified rRNA biosynthesis
- S-adenosyl-L-methionine + a 18S rRNA pseudouridine => H+ + S-adenosyl-L-homocysteine + an 18S rRNA N1-methylpseudouridine in the cytosol. rRNA small subunit pseudouridine methyltransferase Nep1, encoded by FisN_14Hh353 and FisN_14Lh353.

ginsenosides biosynthesis
- β-amyrin + 3 a reduced [NADPH-hemoprotein reductase] + 3 dioxygen => oleanolate + 3 an oxidized [NADPH-hemoprotein reductase] + 4 H2O + H+ in the cytosol. RXN-13509, encoded by FisN_2HuN32 and FisN_13Hu333 and FisN_2Lu563.

5-deoxystrigol biosynthesis
- 9-cis-10'-apo-β-carotenal + 2 dioxygen => carlactone + (2E,4E,6E)-7-hydroxy-4-methylhepta-2,4,6-trienal in the cytosol. 9-cis-10'-apo-beta-carotenal cleavage dioxygenase, encoded by (FisN_39Lh005 and FisN_39Hh005) or (FisN_9Lh063 and FisN_9Hh063).

4-hydroxy-2-nonenal detoxification
- S-(4-hydroxy-nonenal-3-yl)-L-cysteine + acetyl-CoA => 4-hydroxy-2-nonenal-N-acetyl-L-cysteine + CoA + H+ in the cytosol. RXN-13678, encoded by FisN_1Hh568 and FisN_1Lh568.

quercetin glucoside degradation (Allium)
- quercetin 4'-O-β-D-glucoside + H2O => quercetin + D-glucopyranose in the cytosol. RXN-13785, encoded by (FisN_23Lh103 and FisN_23Hh103) or (FisN_10Lh133 and FisN_10Hh133) or (FisN_18Hh074 and FisN_18Lh074).

phosphatidylserine biosynthesis II
- a phosphatidylethanolamine + L-serine <=> a phosphatidylserine + ethanolamine in the cytosol. L-1-phosphatidylethanolamine:L-serine phosphatidyltransferase, encoded by FisN_4Lh419 and FisN_4Hh419.

phosphatidylethanolamine biosynthesis III
- a phosphatidylethanolamine + L-serine <=> a phosphatidylserine + ethanolamine in the cytosol. L-1-phosphatidylethanolamine:L-serine phosphatidyltransferase, encoded by FisN_4Lh419 and FisN_4Hh419.

pinolenate and coniferonate biosynthesis
- a [glycerolipid]-α-linolenate + 2 a ferrocytochrome b5 + dioxygen + 2 H+ => a [glycerolipid]-coniferonate + 2 a ferricytochrome b5 + 2 H2O in the cytosol. RXN-13857, encoded by FisN_19Lh054 and FisN_19Hh054.
- a [glycerolipid]-linoleate + 2 a ferrocytochrome b5 + dioxygen + 2 H+ => a [glycerolipid]-pinolenate + 2 a ferricytochrome b5 + 2 H2O in the cytosol. RXN-13858, encoded by FisN_19Lh054 and FisN_19Hh054.

7-dehydroporiferasterol biosynthesis
- 22-dihydrochondrillasterol + dioxygen + 2 a ferrocytochrome b5 + 2 H+ => porifersta-5,7-dienol + 2 H2O + 2 a ferricytochrome b5 in the cytosol. Delta7-sterol 5-desaturase, encoded by (FisN_4Hh096 and FisN_4Lh096) or (FisN_14Lh114 and FisN_14Hh114) or (FisN_21Hh280 and FisN_21Lh280).

tunicamycin biosynthesis
- UMP + H2O => uridine + phosphate in the cytosol. 5'-nucleotidase, encoded by (FisN_3Lh369 and FisN_3Hh369) or (FisN_32Hh050 and FisN_32Lh050) or (FisN_1Lh646 and FisN_1Hh646) or (FisN_5Lh125) or (FisN_11Lh006 and FisN_11Hh037 and FisN_4Hu327 and FisN_11Hh156 and FisN_11Lh037 and FisN_11Hh006 and FisN_11Lh156 and FisN_34Hu028) or (FisN_16Hh147 and FisN_16Lh147) or (FisN_1Hh378 and FisN_1Lh378) or (FisN_26Hh177 and FisN_26Lh177) or (FisN_3Lh063 and FisN_3Hh063) or (FisN_5Hh125).

indole-3-acetate biosynthesis V (bacteria and fungi)
- (indol-3-yl)acetonitrile + 2 H2O => (indol-3-yl)acetate + ammonium in the cytosol. 3-Indoleacetonitrile aminohydrolase, encoded by (FisN_8Lh208 and FisN_8Hh208) or (FisN_2Lh187 and FisN_2Hh187).

indole glucosinolate activation (herbivore attack)
- (indol-3-yl)acetonitrile + 2 H2O => (indol-3-yl)acetate + ammonium in the cytosol. 3-Indoleacetonitrile aminohydrolase, encoded by (FisN_8Lh208 and FisN_8Hh208) or (FisN_2Lh187 and FisN_2Hh187).

ethylene biosynthesis II (microbes)
- H+ + H2O + (S)-1-pyrroline-5-carboxylate <=> L-glutamate-5-semialdehyde in the cytosol. L-glutamate 5-semialdehyde dehydratase (spontaneous), no gene assigned.
- L-glutamate-5-semialdehyde + H2O + NAD+ => L-glutamate + NADH + 2 H+ in the cytosol. 1-pyrroline-5-carboxylate dehydrogenase, encoded by (FisN_4Lh551 and FisN_4Hh551) or (FisN_6Hh242 and FisN_6Lh242).

ginkgotoxin biosynthesis
- pyridoxine 5'-phosphate + H2O => pyridoxine + phosphate in the cytosol. pyridoxal phosphatase, encoded by (FisN_3Hh160 and FisN_3Lh160) or (FisN_8Hh362 and FisN_3Lh612 and FisN_3Hh612 and FisN_8Lh362).

guadinomine B biosynthesis
- carbamate + ATP <=> carbamoyl phosphate + ADP in the cytosol. ATP:carbamate phosphotransferase, encoded by FisN_2Hh172 and FisN_2Lh172.

allantoin degradation IV (anaerobic)
- carbamate + ATP <=> carbamoyl phosphate + ADP in the cytosol. ATP:carbamate phosphotransferase, encoded by FisN_2Hh172 and FisN_2Lh172.
- carbamate + 2 H+ => CO2 + ammonium in the cytosol. cyanase, no gene assigned.

(8E,10E)-dodeca-8,10-dienol biosynthesis
- NAD+ + (S)-3-hydroxyhexadecanoyl-CoA <=> 3-oxopalmitoyl-CoA + NADH + H+ in the cytosol. (S)-3-hydroxypalmitoyl-CoA oxidoreductase, encoded by (FisN_21Hh275) or (FisN_21Lh275).

5'-deoxyadenosine degradation I
- 5'-deoxyadenosine + phosphate => 5-deoxy-α-D-ribose 1-phosphate + adenine in the cytosol. RXN-14304, encoded by FisN_12Lh333 and FisN_12Hh333.
- 5-deoxy-α-D-ribose 1-phosphate <=> 5-deoxy-D-ribulose 1-phosphate in the cytosol. RXN-21315, encoded by FisN_2Lh131 and FisN_2Hh131.

[2Fe-2S] iron-sulfur cluster biosynthesis
- L-cysteine + a [cysteine desulfurase]-S-sulfanyl-[disordered-form scaffold protein] complex => L-alanine + an S-sulfanyl-[cysteine desulfurase]-S-sulfanyl-[disordered-form scaffold protein] complex in the cytosol. cysteine desulfurase, encoded by (FisN_4Hh408 and FisN_4Lh408) or (FisN_33Lh020 and FisN_33Hh020) or (FisN_9Hh252 and FisN_9Lh252) or (FisN_26Lh019 and FisN_26Hh019).
- L-cysteine + an [L-cysteine desulfurase] => L-alanine + an S-sulfanyl-[L-cysteine desulfurase] in the cytosol. cysteine desulfurase, encoded by (FisN_33Lh020 and FisN_33Hh020) or (FisN_9Hh252 and FisN_9Lh252) or (FisN_26Lh019 and FisN_26Hh019) or (FisN_4Hh408 and FisN_4Lh408).

methylwyosine biosynthesis
- S-adenosyl-L-methionine + guanine37 in tRNAPhe => an N1-methylguanine37 in tRNAPhe + S-adenosyl-L-homocysteine + H+ in the cytosol. tRNA (guanine37-N1)-methyltransferase, encoded by (FisN_7Hh143 and FisN_7Lh143 and FisN_17Hh219 and FisN_17Lh219) or (FisN_7Hh266 and FisN_7Lh266).
- S-adenosyl-L-methionine + an N1-methylguanine37 in tRNAPhe + pyruvate => 4-demethylwyosine37 in tRNAPhe + L-methionine + 5'-deoxyadenosine + CO2 + H2O in the cytosol. tRNA wybutosine-synthesizing protein 1, encoded by FisN_7Lh186 and FisN_7Hh186.

wybutosine biosynthesis
- S-adenosyl-L-methionine + 7-[(3S)-(3-amino-3-carboxypropyl)]-wyosine37 in tRNAPhe => 7-[(3S)-4-methoxy-(3-amino-3-carboxypropyl)]-wyosine37 in tRNAPhe + S-adenosyl-L-homocysteine in the cytosol. tRNA wybutosine-synthesizing protein 4, encoded by FisN_1Hh568 and FisN_1Lh568.
- S-adenosyl-L-methionine + 7-[(3S)-4-methoxy-(3-amino-3-carboxypropyl)]-wyosine37 in tRNAPhe + CO2 => wybutosine37 in tRNAPhe + S-adenosyl-L-homocysteine + 2 H+ in the cytosol. tRNA wybutosine-synthesizing protein 4, encoded by FisN_1Hh568 and FisN_1Lh568.

Escherichia coli serotype O:86 O antigen biosynthesis
- UDP-α-D-galactose + α-D-GalNAc-(1→3)-α-D-GalNAc-PP-Und => β-D-Gal-(1→3)-α-D-GalNAc-(1→3)-α-D-GalNAc-PP-Und + UDP + H+ in the cytosol. glycoprotein-N-acetylgalactosamine 3-beta-galactosyltransferase, encoded by (FisN_4Lh193 and FisN_4Hh193) or (FisN_1Hh474 and FisN_1Lh474).

Escherichia coli serotype O:127 O antigen biosynthesis
- UDP-α-D-galactose + α-D-GalNAc-(1→3)-α-D-GalNAc-PP-Und => β-D-Gal-(1→3)-α-D-GalNAc-(1→3)-α-D-GalNAc-PP-Und + UDP + H+ in the cytosol. glycoprotein-N-acetylgalactosamine 3-beta-galactosyltransferase, encoded by (FisN_4Lh193 and FisN_4Hh193) or (FisN_1Hh474 and FisN_1Lh474).

N6-L-threonylcarbamoyladenosine37-modified tRNA biosynthesis
- L-threonine + hydrogencarbonate + ATP <=> (L-threonylcarbamoyl)adenylate + H2O + diphosphate in the cytosol. ATP:L-threonyl,bicarbonate adenylyltransferase, encoded by FisN_5Hh370 and FisN_5Lh370.
- (L-threonylcarbamoyl)adenylate + an adenine37 in tRNA => an N6-L-threonylcarbamoyladenine37 in tRNA + AMP + H+ in the cytosol. N6-L-threonylcarbamoyladenine synthase, encoded by (FisN_19Hh268 and FisN_19Lh268) or (FisN_6Hh294 and FisN_6Lh294) or (FisN_5Hh345 and FisN_5Lh345).

beta-D-glucuronide and D-glucuronate degradation
- D-glucopyranuronate <=> aldehydo-D-glucuronate in the cytosol. RXN-14693, no gene assigned.

oleate beta-oxidation (reductase-dependent, yeast)
- (3E,5Z)-tetradeca-3,5-dienoyl-CoA <=> (2E,4E)-tetradeca-2,4-dienoyl-CoA in the cytosol. Delta(3,5)-Delta(2,4)-dienoyl-CoA isomerase, encoded by FisN_15Hu278.

L-arabinose degradation I
- L-Arabinofuranose <=> L-Arabinose in the cytosol. RXN-14809, no gene assigned.

L-arabinose degradation III
- L-Arabinofuranose <=> L-Arabinose in the cytosol. RXN-14809, no gene assigned.

L-arabinose degradation V
- L-Arabinofuranose <=> L-Arabinose in the cytosol. RXN-14809, no gene assigned.

lincomycin A biosynthesis
- keto-D-fructose 6-phosphate <=> β-D-fructofuranose 6-phosphate in the cytosol. RXN-14812, no gene assigned.

(5R)-carbapenem carboxylate biosynthesis
- an electron-transfer quinone + L-proline => an electron-transfer quinol + H+ + (S)-1-pyrroline-5-carboxylate in the cytosol. proline dehydrogenase, encoded by FisN_13Hh101 and FisN_13Lh101.

phospholipid remodeling (phosphatidate, yeast)
- oleoyl-CoA + 1-oleoyl-sn-glycerol 3-phosphate => bisoleoyl phosphatidate + CoA in the cytosol. 1-acyl-sn-glycerol-3-phosphate acyltransferase, encoded by (FisN_11Lh341 and FisN_11Hh341) or (FisN_4Lh586 and FisN_4Hh586) or (FisN_34Lh045 and FisN_34Hh045) or (FisN_3Hh432 and FisN_3Lh432) or (FisN_7Lh319 and FisN_7Hh319) or (FisN_21Hh198 and FisN_26Hh016 and FisN_21Lh198 and FisN_26Lh016) or (FisN_9Hu149 and FisN_9Lu163) or (FisN_4Lh411 and FisN_10Hu075 and FisN_4Hh411 and FisN_34Hh045 and FisN_34Lh045) or (FisN_24Lh037 and FisN_24Hh037) or (FisN_6Hu132) or (FisN_26Hh016 and FisN_26Lh016) or (FisN_4Hh411 and FisN_34Hh045 and FisN_4Lh411 and FisN_34Lh045) or (FisN_21Hh198 and FisN_21Lh198) or (FisN_10Hu075) or (FisN_9Lh070 and FisN_9Hh069 and FisN_9Hh070 and FisN_9Lh069).
- bisoleoyl phosphatidate + H2O => 1-oleoyl-sn-glycerol 3-phosphate + oleate + H+ in the cytosol. phospholipase A2, encoded by (FisN_4Lh586 and FisN_4Hh586) or (FisN_5Lh055 and FisN_5Hh055) or (FisN_11Lh341 and FisN_11Hh341) or (FisN_21Hh198 and FisN_26Hh016 and FisN_21Lh198 and FisN_26Lh016) or (FisN_7Lh066 and FisN_5Lu066 and FisN_7Hh066) or (FisN_27Lh125 and FisN_27Hh125) or (FisN_29Hh087 and FisN_29Lh087) or (FisN_5Lh502 and FisN_19Hh219 and FisN_19Lh219 and FisN_24Hh085 and FisN_2Lh461 and FisN_5Hh502 and FisN_2Hh461 and FisN_24Lh085) or (FisN_21Hh198 and FisN_21Lh198) or (FisN_26Hh016 and FisN_26Lh016) or (FisN_11Lh128 and FisN_11Hh128).

bombykol biosynthesis
- palmitoyl-CoA + 2 a ferrocytochrome b5 + dioxygen + 2 H+ => (11Z)-hexadecenoyl-CoA + 2 a ferricytochrome b5 + 2 H2O in the cytosol. palmitoyl-CoA Z11-desaturase, encoded by FisN_19Lh054 and FisN_19Hh054.

L-methionine degradation II
- (2Z)-2-aminobut-2-enoate => 2-iminobutanoate in the cytosol. RXN-15121, no gene assigned.
- 2-iminobutanoate + H2O + H+ => 2-oxobutanoate + ammonium in the cytosol. RXN-15123, encoded by FisN_9Lh214 and FisN_9Hh214.

L-threonine degradation I
- (2Z)-2-aminobut-2-enoate => 2-iminobutanoate in the cytosol. RXN-15121, no gene assigned.
- 2-iminobutanoate + H2O + H+ => 2-oxobutanoate + ammonium in the cytosol. RXN-15123, encoded by FisN_9Lh214 and FisN_9Hh214.

felinine and 3-methyl-3-sulfanylbutan-1-ol biosynthesis
- 2-aminoprop-2-enoate => 2-iminopropanoate in the cytosol. RXN-15124, no gene assigned.
- 2-iminopropanoate + H2O => pyruvate + ammonium in the cytosol. RXN-15127, encoded by FisN_9Lh214 and FisN_9Hh214.

L-serine degradation
- 2-aminoprop-2-enoate => 2-iminopropanoate in the cytosol. RXN-15124, no gene assigned.
- 2-iminopropanoate + H2O => pyruvate + ammonium in the cytosol. RXN-15127, encoded by FisN_9Lh214 and FisN_9Hh214.

D-serine degradation
- 2-aminoprop-2-enoate => 2-iminopropanoate in the cytosol. RXN-15124, no gene assigned.
- 2-iminopropanoate + H2O => pyruvate + ammonium in the cytosol. RXN-15127, encoded by FisN_9Lh214 and FisN_9Hh214.

L-cysteine degradation II
- 2-aminoprop-2-enoate => 2-iminopropanoate in the cytosol. RXN-15124, no gene assigned.
- 2-iminopropanoate + H2O => pyruvate + ammonium in the cytosol. RXN-15127, encoded by FisN_9Lh214 and FisN_9Hh214.

L-tryptophan degradation II (via pyruvate)
- 2-aminoprop-2-enoate => 2-iminopropanoate in the cytosol. RXN-15124, no gene assigned.
- 2-iminopropanoate + H2O => pyruvate + ammonium in the cytosol. RXN-15127, encoded by FisN_9Lh214 and FisN_9Hh214.

L-cysteine biosynthesis III (from L-homocysteine)
- L-cystathionine + H2O => L-cysteine + 2-oxobutanoate + ammonium in the cytosol. cystathionine gamma-lyase, encoded by (FisN_33Lh020 and FisN_33Hh020) or (FisN_16Hh257) or (FisN_16Lh257).

protein O-[N-acetyl]-glucosylation
- UDP-N-acetyl-α-D-glucosamine + a [protein]-(L-serine/L-threonine) => UDP + a [protein] N-acetyl-β-D-glucosaminy-(L-serine/L-threonine) + H+ in the cytosol. protein O-GlcNAc transferase, encoded by (FisN_11Lh165 and FisN_11Hh165) or (FisN_6Lh172 and FisN_6Hh172).

oryzalexin D and E biosynthesis
- ent-sandaracopimaradiene + a reduced [NADPH-hemoprotein reductase] + dioxygen => ent-sandaracopimaradien-3β-ol + an oxidized [NADPH-hemoprotein reductase] + H2O in the cytosol. RXN-15379, encoded by FisN_33Hh065.

gliotoxin biosynthesis
- 3-benzyl-3,6 -dithio-6-(hydroxymethyl)-diketopiperazine + dioxygen => 3-benzyl-3,6 -disulfide-6-(hydroxymethyl)-diketopiperazine + hydrogen peroxide in the cytosol. FAD-dependent 3-benzyl-3,6 -dithio-6-(hydroxymethyl)-diketopiperazine dithiol oxidase, encoded by (FisN_21Lh069 and FisN_39Hh017 and FisN_39Lh017 and FisN_21Hh069) or (FisN_10Lh309 and FisN_10Hh309).

nitrate reduction IX (dissimilatory)
- a menaquinone + sn-glycerol 3-phosphate => a menaquinol + glycerone phosphate in the cytosol. glycerol-3-phosphate dehydrogenase, encoded by (FisN_3Hh478 and FisN_3Lh478) or (FisN_37Hh002 and FisN_37Lh002) or (FisN_10Lh296 and FisN_10Hh296).

glycerol-3-phosphate to hydrogen peroxide electron transport
- a menaquinone + sn-glycerol 3-phosphate => a menaquinol + glycerone phosphate in the cytosol. glycerol-3-phosphate dehydrogenase, encoded by (FisN_3Hh478 and FisN_3Lh478) or (FisN_37Hh002 and FisN_37Lh002) or (FisN_10Lh296 and FisN_10Hh296).

nitrate reduction I (denitrification)
- nitrite + a reduced cytochrome c551 + 2 H+ <=> an oxidized cytochrome c551 + nitric oxide + H2O in the extracellular. RXN-15838, encoded by (FisN_27Hh067 and FisN_27Lh067) or (FisN_15Lh008 and FisN_15Hh008).

starch degradation I
- a linear malto-oligosaccharide + H2O => β-maltose in the cytosol. RXN-15909, encoded by FisN_9Hh236 and FisN_9Lh236.
- maltose + H2O => 2 D-glucopyranose in the cytosol. alpha-D-Glucoside glucohydrolase, encoded by (FisN_14Lh234 and FisN_14Hh234) or (FisN_5Lh368 and FisN_5Hh368) or (FisN_2Hh510 and FisN_2Lh510).

(4Z,7Z,10Z,13Z,16Z)-docosa-4,7,10,13,16-pentaenoate biosynthesis II (4-desaturase)
- (7Z,10Z,13Z,16Z)-3-oxodocosatetraenoyl-CoA + NADPH + H+ => (3R,7Z,10Z,13Z,16Z)-3-hydroxydocosatetraenoyl-CoA + NADP+ in the cytosol. RXN-16112, encoded by (FisN_12Hh227 and FisN_12Lh227) or (FisN_18Hh181 and FisN_18Lh181).
- (2E,7Z,10Z,13Z,16Z)-docosapentaenoyl-CoA + NADPH + H+ => adrenoyl-CoA + NADP+ in the cytosol. RXN-16114, encoded by FisN_10Lh098 and FisN_10Hh098.

stigma estolide biosynthesis
- 1-[18-hydroxyoeoyl]-2-[18-hydroxy-lioleoyl]-sn-glycerol 3-phosphate + H2O => 1-[18-hydroxyoeoyl]-2-[18-hydroxy-linoleoyl]-sn-glycerol + phosphate in the cytosol. phosphatidate phosphatase LPIN, encoded by (FisN_1Lh359 and FisN_1Hh359) or (FisN_19Hh096 and FisN_19Lh096) or (FisN_24Lu057 and FisN_4Lu598) or (FisN_31Lh025 and FisN_31Hh025).

protein N-glycosylation (Haloferax volcanii)
- UDP-α-D-glucose + ω-saturated C55 dolichol phosphate => UDP + α-D-glucosyl-(C55 ω-saturated dolichyl phosphate) in the cytosol. RXN-16600, encoded by FisN_13Lh058 and FisN_13Hh058.
- ω-saturated C55 dolichol phosphate + GDP-α-D-mannose => β-D-mannosyl-(C55 ω-saturated dolichyl phosphate) + GDP in the cytosol. dolichol-phosphate mannosyltransferase, encoded by (FisN_14Lh304 and FisN_14Hh304) or (FisN_22Hh206 and FisN_22Lh206).

L-cysteine biosynthesis II (tRNA-dependent)
- an L-cysteinyl-[tRNACys] + H2O => L-cysteine + a tRNACys + H+ in the cytosol. peptidyl-tRNA hydrolase ICT1, encoded by (FisN_2Hh296 and FisN_2Lh296) or (FisN_5Hh480 and FisN_5Lh480 and FisN_1Hh186 and FisN_1Lh186) or (FisN_8Lu038) or (FisN_4Lh025 and FisN_4Hh025) or (FisN_6Hh386 and FisN_6Lh386).

tRNA-uridine 2-thiolation (mammalian mitochondria)
- a [3-mercaptopyruvate sulfurtransferase]-S-sulfanyl-L-cysteine + a 5-taurinomethyluridine in tRNA + ATP + a reduced two electron carrier => a 5-taurinomethyl-2-thiouridine in tRNA + a [3-mercaptopyruvate sulfurtransferase]-L-cysteine + AMP + diphosphate + an oxidized electron carrier + H+ in the cytosol. RXN-16821, encoded by (FisN_25Lh140 and FisN_25Hh140) or (FisN_24Lh037 and FisN_24Hh037) or (FisN_4Hh268 and FisN_4Lh268) or (FisN_24Lh037 and FisN_24Hh037 and FisN_25Lh140 and FisN_25Hh140).

geraniol biosynthesis (cytosol)
- geranyl diphosphate + H2O => geranyl monophosphate + phosphate + H+ in the cytosol. RXN-17104, encoded by FisN_24Lh172 and FisN_24Hh172.

chlorophyll a degradation I
- epoxypheophorbide a + H2O => red chlorophyll catabolite in the cytosol. RXN-17253, no gene assigned.

chlorophyll a degradation II
- epoxypheophorbide a + H2O => red chlorophyll catabolite in the cytosol. RXN-17253, no gene assigned.

bacteriochlorophyll b biosynthesis
- bacteriochlorophyllide b + geranylgeranyl diphosphate + H+ => geranylgeranyl bacteriochlorophyllide b + diphosphate in the cytosol. chlorophyll/bacteriochlorophyll a synthase, encoded by FisN_5Hh165 and FisN_5Lh165.

phycoviolobilin biosynthesis
- protoheme + 3 dioxygen + 6 a reduced ferredoxin [iron-sulfur] cluster + 8 H+ => (Z,Z)-biliverdin-IX α + Fe2+ + carbon monoxide + 6 an oxidized ferredoxin [iron-sulfur] cluster + 3 H2O in the cytosol. heme oxygenase 1, encoded by (FisN_1Hh236 and FisN_1Lh236) or (FisN_9Lh083 and FisN_15Lh038 and FisN_9Hh083 and FisN_15Hh038) or (FisN_15Hh038 and FisN_15Lh038) or (FisN_9Lh083 and FisN_9Hh083).

heme degradation II
- protoheme + 3 dioxygen + 6 a reduced ferredoxin [iron-sulfur] cluster + 8 H+ => (Z,Z)-biliverdin-IX α + Fe2+ + carbon monoxide + 6 an oxidized ferredoxin [iron-sulfur] cluster + 3 H2O in the cytosol. heme oxygenase 1, encoded by (FisN_1Hh236 and FisN_1Lh236) or (FisN_9Lh083 and FisN_15Lh038 and FisN_9Hh083 and FisN_15Hh038) or (FisN_15Hh038 and FisN_15Lh038) or (FisN_9Lh083 and FisN_9Hh083).

phycoerythrobilin biosynthesis II
- protoheme + 3 dioxygen + 6 a reduced ferredoxin [iron-sulfur] cluster + 8 H+ => (Z,Z)-biliverdin-IX α + Fe2+ + carbon monoxide + 6 an oxidized ferredoxin [iron-sulfur] cluster + 3 H2O in the cytosol. heme oxygenase 1, encoded by (FisN_1Hh236 and FisN_1Lh236) or (FisN_9Lh083 and FisN_15Lh038 and FisN_9Hh083 and FisN_15Hh038) or (FisN_15Hh038 and FisN_15Lh038) or (FisN_9Lh083 and FisN_9Hh083).

phycocyanobilin biosynthesis
- protoheme + 3 dioxygen + 6 a reduced ferredoxin [iron-sulfur] cluster + 8 H+ => (Z,Z)-biliverdin-IX α + Fe2+ + carbon monoxide + 6 an oxidized ferredoxin [iron-sulfur] cluster + 3 H2O in the cytosol. heme oxygenase 1, encoded by (FisN_1Hh236 and FisN_1Lh236) or (FisN_9Lh083 and FisN_15Lh038 and FisN_9Hh083 and FisN_15Hh038) or (FisN_15Hh038 and FisN_15Lh038) or (FisN_9Lh083 and FisN_9Hh083).

phytochromobilin biosynthesis
- protoheme + 3 dioxygen + 6 a reduced ferredoxin [iron-sulfur] cluster + 8 H+ => (Z,Z)-biliverdin-IX α + Fe2+ + carbon monoxide + 6 an oxidized ferredoxin [iron-sulfur] cluster + 3 H2O in the cytosol. heme oxygenase 1, encoded by (FisN_1Hh236 and FisN_1Lh236) or (FisN_9Lh083 and FisN_15Lh038 and FisN_9Hh083 and FisN_15Hh038) or (FisN_15Hh038 and FisN_15Lh038) or (FisN_9Lh083 and FisN_9Hh083).

plasmalogen degradation
- a 1-O-(alk-1-enyl)-sn-glycero-3-phosphoethanolamine + H2O => a 1-O-(alk-1-enyl)-sn-3-phosphoglycerol + ethanolamine + H+ in the cytosol. RXN-17740, encoded by FisN_25Lh208 and FisN_25Hh208.
- a 1-(1-alkenyl)-sn-glycero-3-phosphocholine + H2O => a 1-O-(alk-1-enyl)-sn-3-phosphoglycerol + choline + H+ in the cytosol. RXN-17741, encoded by FisN_25Lh208 and FisN_25Hh208.

nocardicin A biosynthesis
- L-4-hydroxyphenylglycine-L-arginyl-D-4-hydroxyphenylglycine-L-seryl-L 4-hydroxyphenylglycine + H2O => D-4-hydroxyphenylglycine-L-seryl-L 4-hydroxyphenylglycine + L-4-hydroxyphenylglycine-L-arginine in the cytosol. trypsin, encoded by (FisN_5Lh177) or (FisN_7Hh172) or (FisN_7Lh172).

gala-series glycosphingolipids biosynthesis
- UDP-α-D-galactose + a β-D-galactosyl-N-acylsphingosine => H+ + a digalactosylceramide + UDP in the cytosol. digalactosyldiacylglycerol synthase, encoded by (FisN_26Lh110 and FisN_20Lh256 and FisN_20Hh256 and FisN_26Hh110 and FisN_26Hh102 and FisN_26Lh102) or (FisN_34Lh002 and FisN_22Hh022 and FisN_26Lh110 and FisN_26Lh102 and FisN_20Lh256 and FisN_20Hh256 and FisN_26Hh110 and FisN_26Hh102 and FisN_22Lh022 and FisN_34Hh002) or (FisN_34Hh002 and FisN_34Lh002) or (FisN_22Lh022 and FisN_22Hh022).

lupulone and humulone biosynthesis
- ATP + 3-methylbutanoate + CoA => diphosphate + AMP + 3-methylbutanoyl-CoA in the cytosol. acetyl-CoA synthetase, encoded by (FisN_10Lh107 and FisN_10Hh107) or (FisN_22Lh084 and FisN_22Hh084) or (FisN_7Lh364 and FisN_7Hh364).

colupulone and cohumulone biosynthesis
- ATP + isobutanoate + CoA => diphosphate + AMP + isobutanoyl-CoA in the cytosol. acetyl-CoA synthetase, encoded by (FisN_22Lh084 and FisN_22Hh084) or (FisN_7Lh364 and FisN_7Hh364) or (FisN_10Lh107 and FisN_10Hh107).

adlupulone and adhumulone biosynthesis
- ATP + 2-methylbutanoate + CoA => diphosphate + AMP + (2S)-2-methylbutanoyl-CoA in the cytosol. acetyl-CoA synthetase, encoded by (FisN_22Lh084 and FisN_22Hh084) or (FisN_7Lh364 and FisN_7Hh364) or (FisN_10Lh107 and FisN_10Hh107).

nitrate reduction X (dissimilatory, periplasmic)
- a ubiquinol [cytosol] + 2 an oxidized [NapC protein] [extracellular] => a ubiquinone [cytosol] + 2 H+ [extracellular] + 2 a reduced [NapC protein] [extracellular]. ubiquinol-cytochrome c reductase iron-sulfur subunit, encoded by (FisN_8Lh070 and FisN_8Hh070) or (FisN_15Lh285 and FisN_15Hh285) or (FisN_9Hh203 and FisN_9Lh203) or (FisN_5Lh419 and FisN_5Hh419) or (FisN_12Hh155 and FisN_12Lh155).
- a ubiquinone + sn-glycerol 3-phosphate => a ubiquinol + glycerone phosphate in the cytosol. sn-glycerol 3-phosphate:ubiquinone oxidoreductase, encoded by (FisN_3Hh478 and FisN_3Lh478) or (FisN_10Lh296 and FisN_10Hh296) or (FisN_37Hh002 and FisN_37Lh002).

D-erythronate degradation II
- D-erythronate + NAD+ => 2-dehydro-D-erythronate + NADH + H+ in the cytosol. RXN-18591, encoded by FisN_13Hu028.

formate to nitrite electron transfer
- a menaquinol [cytosol] + 2 an oxidized [NrfB protein] [extracellular] => a menaquinone [cytosol] + 2 a reduced [NrfB protein] [extracellular] + 2 H+ [extracellular]. ubiquinol-cytochrome c reductase iron-sulfur subunit, encoded by (FisN_8Lh070 and FisN_8Hh070) or (FisN_9Hh203 and FisN_9Lh203) or (FisN_5Lh419 and FisN_5Hh419) or (FisN_12Hh155 and FisN_12Lh155) or (FisN_15Lh285 and FisN_15Hh285).

protein SAMPylation and SAMP-mediated thiolation
- a thiocarboxylated [SAMP] C-terminal glycine + a uridine34 in tRNA + ATP + H2O => a [SAMP] C-terminal glycine + a 2-thiouridine34 in tRNA + AMP + diphosphate + 2 H+ in the cytosol. tRNA-uridine 2-sulfurtransferase, encoded by (FisN_24Lh037 and FisN_24Hh037) or (FisN_25Lh140 and FisN_25Hh140).
- cyclic pyranopterin phosphate + 2 a thiocarboxylated [SAMP] C-terminal glycine + H2O => 2 a [SAMP] C-terminal glycine + molybdopterin + 4 H+ in the cytosol. molybdopterin synthase catalytic subunit, encoded by FisN_25Lu087.

thiosulfate oxidation III (multienzyme complex)
- a [SoxY protein]-S-disulfanyl-L-cysteine + 3 H2O + 6 an oxidized c-type cytochrome => a [SoxY protein]-S-sulfosulfanyl-L-cysteine + 6 a reduced c-type cytochrome + 6 H+ in the cytosol. cytochrome c, encoded by (FisN_2Lh391 and FisN_2Hh391) or (FisN_10Lh091 and FisN_10Hh091).

firefly bioluminescence
- 2 hydroquinone + dioxygen => 2 1,4-benzoquinone + 2 H2O in the cytosol. Hydroquinone:oxygen oxidoreductase, encoded by FisN_21Lh204 and FisN_21Hh204.

sulfide oxidation IV (metazoa)
- S-sulfanylglutathione + sulfite + H+ => glutathione + thiosulfate in the cytosol. thiosulfate/3-mercaptopyruvate sulfurtransferase, encoded by (FisN_6Hh014 and FisN_6Lh014 and FisN_23Hu040) or (FisN_2Lh249 and FisN_2Hh249).
- sulfite + dioxygen + H2O => hydrogen peroxide + sulfate in the cytosol. sulfite oxidase, encoded by (FisN_29Lh038 and FisN_29Hh038) or (FisN_6Hh194 and FisN_6Lh194).

flexixanthin biosynthesis
- 3,4-didehydrorhodopin => myxocoxanthin in the cytosol. lycopene beta-cyclase, encoded by FisN_3Lh499 and FisN_3Hh499.

factor 420 biosynthesis II (mycobacteria)
- S-adenosyl-L-methionine + 5-amino-6-(D-ribitylamino)uracil + L-tyrosine => 2-iminoacetate + 5'-deoxyadenosine + L-methionine + 2 H+ + 5-amino-5-(4-hydroxybenzyl)-6-(D-ribitylimino)-5,6-dihydrouracil in the cytosol. RXN-19229, encoded by FisN_17Lh082 and FisN_17Hh082.
- 5-amino-5-(4-hydroxybenzyl)-6-(D-ribitylimino)-5,6-dihydrouracil + S-adenosyl-L-methionine => 5'-deoxyadenosine + L-methionine + ammonium + H+ + 7,8-didemethyl-8-hydroxy-5-deazariboflavin in the cytosol. RXN-19230, encoded by FisN_17Lh082 and FisN_17Hh082.

PWY-8112
- S-adenosyl-L-methionine + 5-amino-6-(D-ribitylamino)uracil + L-tyrosine => 2-iminoacetate + 5'-deoxyadenosine + L-methionine + 2 H+ + 5-amino-5-(4-hydroxybenzyl)-6-(D-ribitylimino)-5,6-dihydrouracil in the cytosol. RXN-19229, encoded by FisN_17Lh082 and FisN_17Hh082.
- 5-amino-5-(4-hydroxybenzyl)-6-(D-ribitylimino)-5,6-dihydrouracil + S-adenosyl-L-methionine => 5'-deoxyadenosine + L-methionine + ammonium + H+ + 7,8-didemethyl-8-hydroxy-5-deazariboflavin in the cytosol. RXN-19230, encoded by FisN_17Lh082 and FisN_17Hh082.

3PG-factor 420 biosynthesis
- S-adenosyl-L-methionine + 5-amino-6-(D-ribitylamino)uracil + L-tyrosine => 2-iminoacetate + 5'-deoxyadenosine + L-methionine + 2 H+ + 5-amino-5-(4-hydroxybenzyl)-6-(D-ribitylimino)-5,6-dihydrouracil in the cytosol. RXN-19229, encoded by FisN_17Lh082 and FisN_17Hh082.
- 5-amino-5-(4-hydroxybenzyl)-6-(D-ribitylimino)-5,6-dihydrouracil + S-adenosyl-L-methionine => 5'-deoxyadenosine + L-methionine + ammonium + H+ + 7,8-didemethyl-8-hydroxy-5-deazariboflavin in the cytosol. RXN-19230, encoded by FisN_17Lh082 and FisN_17Hh082.

adenosylcobalamin salvage from cobalamin
- 2 cob(II)alamin-[corrinoid adenosyltranferase] + a [reduced flavoprotein] => 2 H+ + 2 cob(I)alamin-[corrinoid adenosyltranferase] + an [oxidized flavoprotein] in the cytosol. RXN-19334, no gene assigned.
- 2 cob(I)alamin + an [oxidized flavoprotein] + 2 H+ => 2 cob(II)alamin + a [reduced flavoprotein] in the cytosol. RXN-19341, no gene assigned.

adenosylcobinamide-GDP salvage from cobinamide I
- a [reduced flavoprotein] + 2 [corrinoid adenosyltranferase]-cob(II)inamide => an [oxidized flavoprotein] + 2 H+ + 2 [corrinoid adenosyltranferase]-cob(I)inamide in the cytosol. RXN-19338, no gene assigned.

adenosylcobinamideGDP salvage from cobinamide II
- a [reduced flavoprotein] + 2 [corrinoid adenosyltranferase]-cob(II)inamide => an [oxidized flavoprotein] + 2 H+ + 2 [corrinoid adenosyltranferase]-cob(I)inamide in the cytosol. RXN-19338, no gene assigned.

ricinoleate biosynthesis
- a 1-acyl,2-oleoyl-sn-glycerol + CDP-choline => a 1-acyl-2-oleoyl-sn-glycero-3-phosphocholine + CMP + H+ in the cytosol. choline/ethanolamine phosphotransferase, encoded by (FisN_4Lh550 and FisN_4Hh550) or (FisN_1Lh645 and FisN_1Hh645) or (FisN_17Hh065 and FisN_17Lh065).

petrobactin biosynthesis
- an apo-[aryl-carrier protein] + CoA => adenosine 3',5'-bisphosphate + a holo-[aryl-carrier protein] + H+ in the cytosol. RXN-19493, encoded by (FisN_4Hu341) or (FisN_41Hu010) or (FisN_9Lh064 and FisN_9Hh064).

S-(6-hydroxy-4-methylhexan-4-yl)-L-cysteinylglycine degradation
- S-(6-hydroxy-4-methylhexan-4-yl)-L-cysteine + H2O => 3-methyl-3-sulfanylhexan-1-ol + pyruvate + ammonium in the cytosol. kynurenine---oxoglutarate transaminase / cysteine-S-conjugate beta-lyase / glutamine---phenylpyruvate transaminase, encoded by (FisN_1Lh722 and FisN_1Hh722) or (FisN_34Lh035 and FisN_34Hh035) or (FisN_16Hh257 and FisN_16Lh257) or (FisN_4Lh142 and FisN_16Hh257 and FisN_16Lh257 and FisN_4Hh142).

demethylmenaquinol-4 biosynthesis
- geranylgeranyl diphosphate + 1,4-dihydroxy-2-naphthoate + H+ => demethylmenaquinol-4 + diphosphate + CO2 in the cytosol. 1,4-dihydroxy-2-naphthoate octaprenyltransferase, encoded by FisN_29Lh071.

ophthalmate biosynthesis
- L-glutamate + (S)-2-aminobutanoate + ATP => H+ + γ-L-glutamyl-(S)-2-aminobutanoate + ADP + phosphate in the cytosol. glutamate--cysteine ligase catalytic subunit, encoded by FisN_6Lh019 and FisN_6Hh019.
- glycine + γ-L-glutamyl-(S)-2-aminobutanoate + ATP => ophthalmate + ADP + phosphate + H+ in the cytosol. glutathione synthase, encoded by (FisN_12Hh210 and FisN_12Lh210) or (FisN_21Lh269 and FisN_21Hh269) or (FisN_21Hu074).

bryostatin biosynthesis
- malonyl-CoA + a holo [BryU acyl-carrier protein] => CoA + a malonyl-[BryU acyl-carrier protein] in the cytosol. [acyl-carrier-protein] S-malonyltransferase, encoded by FisN_23Lh068 and FisN_23Hh068.
- malonyl-CoA + a holo [BryP acyl-carrier protein] => a malonyl-[BryP acyl-carrier protein] + CoA in the cytosol. [acyl-carrier-protein] S-malonyltransferase, encoded by FisN_23Lh068 and FisN_23Hh068.

pederin biosynthesis
- malonyl-CoA + a holo [PedD acyl-carrier protein] => CoA + a malonyl-[PedD acyl-carrier protein] in the cytosol. [acyl-carrier-protein] S-malonyltransferase, encoded by FisN_23Lh068 and FisN_23Hh068.
- malonyl-CoA + a holo [PedN acyl-carrier protein] => CoA + a malonyl[PedN acyl-carrier protein] in the cytosol. [acyl-carrier-protein] S-malonyltransferase, encoded by FisN_23Lh068 and FisN_23Hh068.

fructosyllysine and glucosyllysine metabolism
- keto-D-fructose + L-lysine => N6-(D-glucosyl)-L-lysine + H2O in the cytosol. RXN-20900, no gene assigned.

arsenite methylation (bacterial)
- arsenous acid + 3 glutathione => arsenic triglutathione + 3 H2O in the cytosol. RXN-21019, no gene assigned.

chlorophyll a2 biosynthesis
- chlorophyllide a2 + phytyl diphosphate + H+ <=> chlorophyll a2 + diphosphate in the cytosol. chlorophyll/bacteriochlorophyll a synthase, encoded by FisN_5Hh165 and FisN_5Lh165.

chlorophyll b2 biosynthesis
- phytyl diphosphate + 2 H+ + chlorophyllide b2 => chlorophyll b2 + diphosphate in the cytosol. chlorophyll/bacteriochlorophyll a synthase, encoded by (FisN_5Hh165 and FisN_5Lh165) or (FisN_15Hh292 and FisN_15Hu293 and FisN_15Lh292).

L-ascorbate degradation V
- dehydroascorbate + H2O => 2,3-didehydro-L-gulonate in the cytosol. L-Dehydroascorbate lactonohydrolase, no gene assigned.

cytidylyl copper-molybdenum cofactor biosynthesis
- phytate + Cu2+ => CuII-phytate in the cytosol. RXN-21551, no gene assigned.

bis(guanylyl molybdopterin) cofactor sulfurylation
- L-cysteine + a [bis(guanylyl molybdopterin) cofactor chaperone]-L-cysteine => a [bis(guanylyl molybdopterin) cofactor chaperone]-S-sulfanyl-L-cysteine + L-alanine in the cytosol. cysteine desulfurase, encoded by (FisN_9Hh252 and FisN_9Lh252) or (FisN_33Lh020 and FisN_33Hh020) or (FisN_26Lh019 and FisN_26Hh019) or (FisN_4Hh408 and FisN_4Lh408).

valproate beta-oxidation
- an oxidized electron-transfer flavoprotein + H+ + valproyl-CoA => (2E)-2-propylpent-2-enoyl-CoA + a reduced electron-transfer flavoprotein in the cytosol. short/branched chain acyl-CoA dehydrogenase, encoded by FisN_17Hh138 and FisN_17Lh138.

mitochondrial L-carnitine shuttle
- an O-(long-chain-acyl)-L-carnitine + CoA => a long-chain fatty acyl-CoA + L-carnitine in the cytosol. RXN-21778, encoded by FisN_3Lh183 and FisN_3Hh183.
- a long-chain fatty acyl-CoA + L-carnitine => an O-(long-chain-acyl)-L-carnitine + CoA in the cytosol. RXN-9918, encoded by FisN_3Lh183 and FisN_3Hh183.

Salmonella enterica serotype O:13 O antigen biosynthesis
- UDP-α-D-galactose + α-D-GalNAc-(1→3)-α-D-GlcNAc-PP-Und => UDP + β-D-Gal-(1→3)-α-D-GalNAc-(1→3)-α-D-GlcNAc-PP-Und + H+ in the cytosol. glycoprotein-N-acetylgalactosamine 3-beta-galactosyltransferase, encoded by (FisN_4Lh193 and FisN_4Hh193) or (FisN_1Hh474 and FisN_1Lh474).

lipid A-core biosynthesis (P. gingivalis)
- 3 GDP-α-D-mannose + P. gingivalis α-D-mannosyl-[allosaminyl]-phosphoglycerol-lipid A (penta-acylated) => P. gingivalis (α-D-mannosyl)4-[allosaminyl]-phosphoglycerol-lipid A (penta-acylated) + 3 GDP + 3 H+ in the cytosol. alpha-1,3-mannosyltransferase, encoded by FisN_41Lu016 and FisN_23Hu259.
- 4 GDP-α-D-mannose + P. gingivalis uncapped core I-lipid A (penta-acylated) => P. gingivalis capped core I-lipid A (penta-acylated) + 4 GDP + 4 H+ in the cytosol. alpha-1,3-mannosyltransferase, encoded by FisN_41Lu016 and FisN_23Hu259.

dZTP biosynthesis
- 2-amino-2'-deoxy-N6-[(2S)-succino]adenylate => dZMP + fumarate in the cytosol. adenylosuccinate lyase, encoded by (FisN_1Lh103 and FisN_1Hh103) or (FisN_13Lh103 and FisN_13Hh103).
- ATP + dZMP => dZDP + ADP in the cytosol. guanylate kinase, encoded by (FisN_19Lh073 and FisN_19Hh073) or (FisN_5Lh367 and FisN_5Hh367) or (FisN_22Lh023 and FisN_22Hh023).

S-(2-succinyl)-L-cysteine degradation
- L-cysteine + fumarate => S-(2-succinyl)-L-cysteine in the cytosol. RXN-22606, no gene assigned.

(3R)-N-[(2S)-1-hydroxy-6-[(3R)-3-isocyanobutanamido]hexan-2-yl]-3-isocyanobutanamide biosynthesis
- crotonate + a soluble [acyl-carrier protein] + ATP => a crotonyl-[acp] + AMP + diphosphate in the cytosol. RXN-22660, encoded by (FisN_6Lh368 and FisN_6Hh368) or (FisN_33Lh039 and FisN_33Hh039).
- (3R)-3-isocyanylbutanoate + a soluble [acyl-carrier protein] + ATP => a (3R)-3-isocyanylbutanoyl-[acp] + AMP + diphosphate in the cytosol. RXN-22664, encoded by (FisN_6Lh368 and FisN_6Hh368) or (FisN_33Lh039 and FisN_33Hh039).

tRNA-uridine 2-thiolation and selenation (bacteria)
- L-cysteine + a [TusA]-L-cysteine => L-alanine + a [TusA sulfur-carrier protein]-S-sulfanyl-L-cysteine in the cytosol. cysteine desulfurase, encoded by (FisN_4Hh408 and FisN_4Lh408) or (FisN_33Lh020 and FisN_33Hh020) or (FisN_9Hh252 and FisN_9Lh252) or (FisN_26Lh019 and FisN_26Hh019).
- a uridine34 in tRNA + a [tRNA-uridine 2-sulfurtransferase]-S-sulfanyl-L-cysteine + ATP + a reduced two electron carrier => a 2-thiouridine34 in tRNA + a [tRNA-uridine 2-sulfurtransferase]-L-cysteine + AMP + diphosphate + an oxidized electron carrier + H+ in the cytosol. tRNA-uridine 2-sulfurtransferase, encoded by (FisN_24Lh037 and FisN_24Hh037) or (FisN_25Lh140 and FisN_25Hh140).